One subsystem of EMBL GEMs Streptomyces yeochonensis CN732, a genome-scale metabolic model of Streptomyces yeochonensis CN732: 17 reactions and 3 genes.
The model file names no subsystems; reactions are grouped by the subsystem or pathway that their identifiers have in BiGG, VMH, KEGG or MetaCyc, so a group may be only a fragment of its pathway.

- 4-Hydroxybenzaldehyde [extracellular space] <-> 4-Hydroxybenzaldehyde [periplasm]. 4-hydroxybenzaldehyde transport via diffusion (extracellular to periplasm), encoded by WP_037912745.1.
- 4-Hydroxybenzoate [extracellular space] <-> 4-Hydroxybenzoate [periplasm]. 4-Hydroxybenzoate transport (extracellular), encoded by WP_037912745.1.
- N-Acetylneuraminate [extracellular space] <-> N-Acetylneuraminate [periplasm]. N-acetylneuraminate transport via diffusion (extracellular to periplasm), no gene assigned.
- Arsenate [extracellular space] <-> Arsenate [periplasm]. Arsenate transporter (extracellular to periplasm), encoded by WP_037912745.1.
- Benzyl alcohol [periplasm] <-> Benzyl alcohol [extracellular space]. Benzyl alcohol transport via diffusion (extraorganism to periplasm), encoded by WP_037912745.1.
- Benzoate [extracellular space] <-> Benzoate [periplasm]. Benzoate transport via diffusion (extracellular to periplasm), encoded by WP_037912745.1.
- Dodecanoate (n-C12:0) [extracellular space] -> Dodecanoate (n-C12:0) [periplasm]. Fatty acid (dodecanoate) transport via facilitated irreversible diffusion (extracellular to periplasm), no gene assigned.
- Guanine [extracellular space] <-> Guanine [periplasm]. Guanine transport via diffusion (extracellular to periplasm), encoded by WP_037912745.1.
- Hexadecanoate (n-C16:0) [extracellular space] -> Hexadecanoate (n-C16:0) [periplasm]. Hexadecanoate transport via facilitated irreversible diffusion (extracellular to periplasm), no gene assigned.
- 4-Hydroxyphenylacetate [extracellular space] <-> 4-Hydroxyphenylacetate [periplasm]. 4-hydroxyphenylacetate transport via diffusion (extracellular to periplasm), encoded by WP_037913286.1 or WP_037914211.1.
- KDO(2)-lipid IV(A) [periplasm] -> KDO(2)-lipid IV(A) [extracellular space]. KDO(2)-lipid IV A transport via vector (periplasm to extracellular), no gene assigned.
- L-Cysteate [extracellular space] <-> L-Cysteate [periplasm]. L-cysteate transport via ABC system  (extracellular to periplasm), encoded by WP_037912745.1.
- Oxalate [extracellular space] <-> Oxalate [periplasm]. Oxalate:Formate antiporter (extracellular to periplasm), encoded by WP_037912745.1.
- Protoheme [periplasm] -> Protoheme [extracellular space]. Protoheme transport irreversible out via diffusion (periplasm to extracellular), no gene assigned.
- Toluene [extracellular space] <-> Toluene [periplasm]. Toluene  outer membrane porin transport, encoded by WP_037912745.1.
- Tetradecanoate (n-C14:0) [extracellular space] -> Tetradecanoate (n-C14:0) [periplasm]. Tetradecanoate transport via facilitated irreversible diffusion (extracellular to periplasm), no gene assigned.
- Vanillin [extracellular space] <-> Vanillin [periplasm]. Vanillin transport via diffusion  extracellular to periplasm, no gene assigned.

Subsystem: Transport, Outer Membrane